CDP-diacylglycerol biosynthesis in Paraburkholderia fynbosensis

Class: Phospholipid metabolism. Proteins placed by automatic annotation (unreviewed entries).

Sub-pathway: CDP-diacylglycerol from sn-glycerol 3-phosphate
Step 3 of 3: phosphatidate cytidylyltransferase (EC 2.7.7.41). Genes: cdsA (LMG27177_03016, A0A6J5G7M6)
  a 1,2-diacyl-sn-glycero-3-phosphate + CTP + H(+) = a CDP-1,2-diacyl-sn-glycerol + diphosphate [RHEA:16229]
